EMBL GEMs Agromyces cerinus subsp cerinus DSM 8595: Threonine and Lysine Metabolism
Organism: Agromyces cerinus subsp cerinus DSM 8595
13 reactions and 21 genes.
The model file names no subsystems; reactions are grouped by the subsystem or pathway that their identifiers have in BiGG, VMH, KEGG or MetaCyc, so a group may be only a fragment of its pathway.

1. Aspartate kinase, EC 2.7.2.4
   L-Aspartate + ATP ⇌ 4-Phospho-L-aspartate + ADP  (cytosol)
   Genes: WP_074258437.1

2. Aspartate-semialdehyde dehydrogenase, EC 1.2.1.11
   L-Aspartate 4-semialdehyde + NADP+ + Phosphate ⇌ 4-Phospho-L-aspartate + H+ + NADPH  (cytosol)
   Genes: WP_074258438.1

3. L-allo-threonine dehydrogenase, EC 1.1.1.381
   L-Allo-threonine + NADP+ ⇌ L-2-Amino-3-oxobutanoate + H+ + NADPH  (cytosol)
   Genes: WP_074261626.1

4. Homoserine dehydrogenase (NADPH), EC 1.1.1.3
   L-Homoserine + NADP+ ⇌ L-Aspartate 4-semialdehyde + H+ + NADPH  (cytosol)
   Genes: WP_074261277.1

5. Dihydrodipicolinate synthase
   L-Aspartate 4-semialdehyde + Pyruvate → 2,3-Dihydrodipicolinate + H+ + 2 H2O  (cytosol)
   Genes: WP_074258729.1 or WP_074260514.1 or WP_074261123.1

6. Dihydrodipicolinate reductase (NADPH), EC 1.3.1.26
   2,3-Dihydrodipicolinate + H+ + NADPH → NADP+ + 2,3,4,5-Tetrahydrodipicolinate  (cytosol)
   Genes: WP_074261133.1

7. Tetrahydrodipicolinate succinylase, EC 2.3.1.117
   H2O + Succinyl-CoA + 2,3,4,5-Tetrahydrodipicolinate → CoA + N-Succinyl-2-L-amino-6-oxoheptanedioate  (cytosol)
   Genes: WP_074260319.1 or WP_074261417.1

8. Succinyldiaminopimelate transaminase, EC 2.6.1.17
   2-Oxoglutarate + N-Succinyl-LL-2,6-diaminoheptanedioate ⇌ L-Glutamate + N-Succinyl-2-L-amino-6-oxoheptanedioate  (cytosol)
   Genes: WP_074261419.1 or WP_084184065.1

9. Homoserine kinase, EC 2.7.1.39
   ATP + L-Homoserine → ADP + H+ + O-Phospho-L-homoserine  (cytosol)
   Genes: WP_074261276.1

10. Threonine synthase, EC 4.2.3.1
   H2O + O-Phospho-L-homoserine → Phosphate + L-Threonine  (cytosol)
   Genes: WP_074261623.1

11. Succinyl-diaminopimelate desuccinylase, EC 3.5.1.18
   H2O + N-Succinyl-LL-2,6-diaminoheptanedioate → LL-2,6-Diaminoheptanedioate + Succinate  (cytosol)
   Genes: WP_074260776.1 or WP_074261374.1 or WP_074261414.1 or WP_074261684.1

12. Diaminopimelate epimerase, EC 5.1.1.7
   LL-2,6-Diaminoheptanedioate ⇌ Meso-2,6-Diaminoheptanedioate  (cytosol)
   Genes: WP_074261106.1

13. Diaminopimelate decarboxylase, EC 4.1.1.20
   Meso-2,6-Diaminoheptanedioate + H+ → CO2 + L-Lysine  (cytosol)
   Genes: WP_074259958.1 or WP_074261278.1

Genes: WP_074258438.1, WP_074258437.1, WP_074261626.1, WP_074259958.1, WP_074261278.1, WP_074261106.1, WP_074261133.1, WP_074258729.1, WP_074260514.1, WP_074261123.1, WP_074261277.1, WP_074261276.1, WP_074260776.1, WP_074261374.1, WP_074261414.1, WP_074261684.1, WP_074261419.1, WP_084184065.1, WP_074260319.1, WP_074261417.1, WP_074261623.1